Organism: Pedobacter cryoconitis. Proteins placed by automatic annotation (unreviewed entries).

Other members. Genes: AY601_0297 (A0A127V7I6)

Pathway: xylan degradation (glycan degradation) in Pedobacter cryoconitis.
